# Redox homeostasis > controlled reactive oxygen generation > NADPH-oxidase (Rboh)

Organism: Arabidopsis thaliana
Source: MapMan bin assignment (MapMan store resource 532)

Genes assigned to this bin (10):
- AT4G11230 (Riboflavin synthase-like superfamily protein)
- RBOHB (respiratory burst oxidase-like protein)
- AT3G45810 (ferric reductase-like transmembrane component family protein)
- RBOHA (respiratory burst oxidase homolog A)
- RHD2 (NADPH/respiratory burst oxidase protein D)
- RBOHD (respiratory burst oxidase homologue D)
- AT5G60010 (ferric reductase-like transmembrane component family protein)
- AT4G25090 (Riboflavin synthase-like superfamily protein)
- AT1G19230 (Riboflavin synthase-like superfamily protein)
- RBOH F (respiratory burst oxidase protein F)

Identifier: 10.1.1
Parent bin: Redox homeostasis > controlled reactive oxygen generation
